# Protein modification > glycosylation > N-linked glycosylation > oligosaccharyl transferase (OST) complex > component STT3

Organism: Secale cereale
Source: MapMan bin assignment (PLAZA 5.0)

Genes assigned to this bin (4):
- GWHGASIY004409
- GWHGASIY010402
- GWHGASIY010404
- GWHGASIY015813

Identifier: 18.1.1.5.7
Parent bin: Protein modification > glycosylation > N-linked glycosylation > oligosaccharyl transferase (OST) complex
